LPS O-antigen biosynthesis in Oleiphilus messinensis

Class: Bacterial outer membrane biogenesis. Proteins placed by automatic annotation (unreviewed entries).

Member: dTDP-4-dehydrorhamnose reductase (EC 1.1.1.133). Genes: OLMES_1955 (A0A1Y0I759)
  dTDP-beta-L-rhamnose + NADP(+) = dTDP-4-dehydro-beta-L-rhamnose + NADPH + H(+) [RHEA:21796]
